CDP-diacylglycerol biosynthesis in Pyrenophora teres f. teres 0-1

Class: Phospholipid metabolism. Proteins placed by automatic annotation (unreviewed entries).

Sub-pathway: CDP-diacylglycerol from sn-glycerol 3-phosphate
Step 3 of 3: phosphatidate cytidylyltransferase (EC 2.7.7.41). Genes: PTT_10924 (E3RQD7)
  a 1,2-diacyl-sn-glycero-3-phosphate + CTP + H(+) = a CDP-1,2-diacyl-sn-glycerol + diphosphate [RHEA:16229]

Not placed at a step:
Other members. Genes: PTT_06638 (E3RFV7)
